A KEGG organism pathway
Organism: Photobacterium sp. CCB-ST2H9 (Prokaryotes > Bacteria > other Gammaproteobacteria > Photobacterium)
Genes are placed on KEGG's reference pathway by orthology. The organism may not use every step.
Only part of this genome's gene assignments is listed here.

Reactions:
  Acetyl-CoA <=> Acetoacetyl-CoA. 2 Acetyl-CoA <=> CoA + Acetoacetyl-CoA (R00238, EC 2.3.1.9). Catalysed by acetyl-CoA C-acetyltransferase: L4174_017755.
  (S)-3-Hydroxy-3-methylglutaryl-CoA => Acetoacetate + Acetyl-CoA. (S)-3-Hydroxy-3-methylglutaryl-CoA <=> Acetyl-CoA + Acetoacetate (R01360, EC 4.1.3.4). Catalysed by hydroxymethylglutaryl-CoA lyase: L4174_018420.
  4-Aminobutanoate <=> Succinate semialdehyde. 4-Aminobutanoate + 2-Oxoglutarate <=> Succinate semialdehyde + L-Glutamate (R01648, EC 2.6.1.19). Catalysed by 4-aminobutyrate aminotransferase / (S)-3-amino-2-methylpropionate transaminase / 5-aminovalerate transaminase: gabT (L4174_019255).
  Succinate <=> Fumarate. Quinone + Succinate <=> Hydroquinone + Fumarate (R02164, EC 1.3.5.1). Catalysed by succinate dehydrogenase flavoprotein subunit: sdhA (L4174_005310); succinate dehydrogenase cytochrome b subunit: sdhC (L4174_005300); succinate dehydrogenase membrane anchor subunit: sdhD (L4174_005305); succinate dehydrogenase flavoprotein subunit: frdA (L4174_014245); succinate dehydrogenase subunit C: frdC (L4174_014255); succinate dehydrogenase subunit D: frdD (L4174_014260).
  Pyruvate => Acetyl-CoA. Acetyl-CoA + Formate <=> CoA + Pyruvate (R00212, EC 2.3.1.54). Catalysed by formate C-acetyltransferase: pflB (L4174_012270).
  Pyruvate => (S)-2-Acetolactate. (S)-2-Acetolactate + CO2 <=> 2 Pyruvate (R00226, EC 2.2.1.6). Catalysed by acetolactate synthase I/III small subunit: ilvN (L4174_014160); acetolactate synthase II small subunit: ilvM (L4174_016360).
  Butanal => Butanoyl-CoA. Butanal + CoA + NAD+ <=> Butanoyl-CoA + NADH + H+ (R01172, EC 1.2.1.10). Catalysed by acetaldehyde dehydrogenase / alcohol dehydrogenase: adhE (L4174_010940).
  Crotonoyl-CoA => Butanoyl-CoA. Butanoyl-CoA + NAD+ <=> Crotonoyl-CoA + NADH + H+ (R01171, EC 1.3.1.44). Catalysed by enoyl-[acyl-carrier protein] reductase / trans-2-enoyl-CoA reductase (NAD+): L4174_010360.
  Crotonoyl-CoA <=> (S)-3-Hydroxybutanoyl-CoA. (S)-3-Hydroxybutanoyl-CoA <=> Crotonoyl-CoA + H2O (R03026, EC 4.2.1.17). Catalysed by 3-hydroxyacyl-CoA dehydrogenase / enoyl-CoA hydratase / 3-hydroxybutyryl-CoA epimerase: fadJ (L4174_004590); 3-hydroxyacyl-CoA dehydrogenase / enoyl-CoA hydratase / 3-hydroxybutyryl-CoA epimerase / enoyl-CoA isomerase: fadB (L4174_000095).
  (S)-3-Hydroxybutanoyl-CoA <=> Acetoacetyl-CoA. (S)-3-Hydroxybutanoyl-CoA + NAD+ <=> Acetoacetyl-CoA + NADH + H+ (R01975, EC 1.1.1.35). Catalysed by 3-hydroxyacyl-CoA dehydrogenase / enoyl-CoA hydratase / 3-hydroxybutyryl-CoA epimerase: fadJ; 3-hydroxyacyl-CoA dehydrogenase / enoyl-CoA hydratase / 3-hydroxybutyryl-CoA epimerase / enoyl-CoA isomerase: fadB.
  (S)-3-Hydroxybutanoyl-CoA <=> (R)-3-Hydroxybutanoyl-CoA (R03276, EC 5.1.2.3). Catalysed by 3-hydroxyacyl-CoA dehydrogenase / enoyl-CoA hydratase / 3-hydroxybutyryl-CoA epimerase: fadJ; 3-hydroxyacyl-CoA dehydrogenase / enoyl-CoA hydratase / 3-hydroxybutyryl-CoA epimerase / enoyl-CoA isomerase: fadB.

The pathway described above: Butanoate metabolism - Photobacterium sp. CCB-ST2H9
KEGG pathway phot00650
Class: Metabolism > Carbohydrate metabolism
